Organism: Maritimibacter harenae. Proteins placed by automatic annotation (unreviewed entries).

Sub-pathway: L-ectoine from L-aspartate 4-semialdehyde
Step 1 of 3: diaminobutyrate--2-oxoglutarate transaminase (EC 2.6.1.76). Genes: ectB (GQE99_11335, A0A845M3N8)
  L-2,4-diaminobutanoate + 2-oxoglutarate = L-aspartate 4-semialdehyde + L-glutamate [RHEA:11160]
Step 2 of 3: diaminobutyrate acetyltransferase (EC 2.3.1.178). Genes: ectA (GQE99_11340, A0A845LZZ2)
  L-2,4-diaminobutanoate + acetyl-CoA = (2S)-4-acetamido-2-aminobutanoate + CoA + H(+) [RHEA:16901]
Step 3 of 3: ectoine synthase (EC 4.2.1.108). Genes: ectC (GQE99_11330, A0A845M5D1)
  (2S)-4-acetamido-2-aminobutanoate = L-ectoine + H2O [RHEA:17281]

Pathway: ectoine biosynthesis (amine and polyamine biosynthesis) in Maritimibacter harenae.
